Chorismate biosynthesis in Amedibacillus dolichus

Class: Metabolic intermediate biosynthesis. Proteins placed by automatic annotation (unreviewed entries).

Sub-pathway: chorismate from D-erythrose 4-phosphate and phosphoenolpyruvate
Step 3 of 7: 3-dehydroquinate dehydratase (EC 4.2.1.10). Genes: aroD (DWZ83_02330, A0A415PQ92)
  3-dehydroquinate = 3-dehydroshikimate + H2O [RHEA:21096]
Step 5 of 7: shikimate kinase (EC 2.7.1.71). Genes: aroK (DWZ83_02325, A0A415PQD3)
  shikimate + ATP = 3-phosphoshikimate + ADP + H(+) [RHEA:13121]
Step 6 of 7: 3-phosphoshikimate 1-carboxyvinyltransferase (EC 2.5.1.19). Genes: aroA (DWZ83_07060, A0A415PA95)
  3-phosphoshikimate + phosphoenolpyruvate = 5-O-(1-carboxyvinyl)-3-phosphoshikimate + phosphate [RHEA:21256]
Step 7 of 7: chorismate synthase (EC 4.2.3.5). Genes: aroC (DWZ83_07070, A0A415P9W7)
  5-O-(1-carboxyvinyl)-3-phosphoshikimate = chorismate + phosphate [RHEA:21020]
